Organism: Utricularia gibba
Source: MapMan bin assignment (PLAZA 5.0)

Genes assigned to this bin (3):
- unitig_748.g7067
- unitig_0.g1926
- unitig_21.g20881

MapMan bin: Protein translocation > nucleus > nucleocytoplasmic transport > RanGDP-specific nuclear import factor (NTF2)
Identifier: 23.5.1.6
Parent bin: Protein translocation > nucleus > nucleocytoplasmic transport
